Pathway: Quorum sensing - Flavobacterium indicum
KEGG pathway fin02024
Organism: Flavobacterium indicum (Prokaryotes > Bacteria > Bacteroidota > Flavobacterium)
Derived from the reference map by orthology, which does not show that the pathway is active here.
Class: Cellular Processes > Cellular community - prokaryotes

Quorum sensing (QS) is a regulatory system that allows bacteria to share information about cell density and adjust gene expression accordingly. All QS bacteria produce and release chemical signal molecules called autoinducers (AIs) that increase in concentration as a function of cell density. The most commonly studied AIs belong to one of the following three categories: acylated homoserine lactones, also referred to as AI-1, used by Gram-negative bacteria; peptide signals, used by Gram-positive bacteria; and AI-2, used by both Gram-negative and Gram-positive bacteria. QS can be divided into at least 4 steps: production of AIs by the bacterial cell; release of AIs, either actively or passively, into the surrounding environment; recognition of AIs by specific receptors; and leading to changes in gene regulation once they exceed a threshold concentration. The processes controlled by QS include virulence, competence, conjugation, antibiotic production, motility, sporulation, and biofilm formation.

[Genes]
  secY (KQS_02910): Preprotein translocase SecY subunit [K03076]
  ribD (KQS_03630): Riboflavin biosynthesis protein RibD [K11752; EC 3.5.4.26, 1.1.1.193]
  secDF (KQS_03800): Preprotein translocase SecD and SecF subunits [K12257]
  yajC (KQS_03920): Preprotein translocase YajC subunit [K03210]
  fadD (KQS_04030): Long-chain-fatty-acid--CoA ligase [K01897; EC 6.2.1.3]
  KQS_06350: Probable outer membrane efflux lipoprotein precursor [K18139]
  secA (KQS_06440): Preprotein translocase SecA subunit [K03070; EC 7.4.2.8]
  oxaA (KQS_06520): Inner membrane protein OxaA [K03217]
  pabA (KQS_07280): Para-aminobenzoate/anthranilate synthase glutamine amidotransferase component II [K01658; EC 4.1.3.27]
  trpE (KQS_07285): Anthranilate synthase component I [K01657; EC 4.1.3.27]
  KQS_09695: Probable outer membrane efflux protein precursor [K18139]
  ftsY (KQS_10140): Cell division protein FtsY [K03110]
  ffh (KQS_10300): Signal recognition particle protein [K03106; EC 3.6.5.4]
  secE (KQS_10770): Preprotein translocase SecE subunit [K03073]
  KQS_11250: hypothetical protein [K03075]

[Compounds on the reference map, across all species]
Oxygen; Orthophosphate; Sulfate; Succinate semialdehyde; 4-Aminobutanoate; L-Noradrenaline; L-Adrenaline; L-Fucose; N-Butyryl-L-homoserine lactone; N-(3-Oxooctanoyl)homoserine lactone; N-Heptanoylhomoserine lactone; N-(3-Hydroxy-7-cis-tetradecenoyl)homoserine lactone; 2-Heptyl-3-hydroxy-quinolone; AI-2; 3',5'-Cyclic diGMP; CAI-1; N-Acyl-L-homoserine lactone; cis-11-Methyl-2-dodecenoic acid; 2-Heptyl-4(1H)-quinolone; N-(4-Coumaroyl)-L-homoserine lactone; (4S)-4-Hydroxy-5-phosphooxypentane-2,3-dione; N-(3-Hydroxybutanoyl)-L-homoserine lactone; N-Hexanoyl-L-homoserine lactone; N-(3-Oxohexanoyl)-L-homoserine lactone; N-Octanoyl-L-homoserine lactone; N-3-Hydroxyoctanoyl-L-homoserine lactone; N-3-Oxo-dodecanoyl-L-homoserine lactone; cis-2-Dodecenoic acid; AIP-1; CSP; CSP; Blp; SHP2; SHP3; cCF10; iCF10; cAD1; iAD1; ComX pheromone; PhrA pentapeptide; PhrC pentapeptide; PhrE pentapeptide; PhrF pentapeptide; PhrG pentapeptide; PhrH pentapeptide; PhrK pentapeptide; NprX peptide; PapR peptide; AIP-2; AIP-3; AIP-4; AgrD peptide; AgrD1 peptide; GBAP; R-THMF

[Related pathways]
  Flagellar assembly
